One subsystem of iAZ900 (YeastsModels), a genome-scale metabolic model of Saccharomyces cerevisiae S288C: 6 reactions and 6 genes.

- ATP + D Fructose 1 phosphate <-> ADP + D Fructose 1 6 bisphosphate + H in the cytosol. fructose 1 phosphate kinase (EC 2.7.1.56), no gene assigned.
- GTP + H + D Mannose 1 phosphate -> GDP D mannose + Diphosphate in the cytosol. mannose 1 phosphate guanylyltransferase (EC 2.7.7.13), encoded by PSA1.
- D Mannose 1 phosphate <-> D Mannose 6 phosphate in the cytosol. phosphomannomutase (EC 5.4.2.8), encoded by SEC53.
- D Mannose 6 phosphate <-> D Fructose 6 phosphate in the cytosol. mannose 6 phosphate isomerase (EC 5.3.1.8), encoded by PMI40.
- ATP + D Fructose 6 phosphate -> ADP + D Fructose 2 6 bisphosphate + H in the cytosol. 6 phosphofructo 2 kinase (EC 2.7.1.105), encoded by PFK26 or PFK27.
- D Fructose 2 6 bisphosphate + H2O -> D Fructose 6 phosphate + Phosphate in the cytosol. Fructose 2 6 bisphosphate 2 phosphatase (EC 3.1.3.46), encoded by FBP26.

Genes: FBP26, PSA1, PMI40, PFK26, PFK27, SEC53

Subsystem: Fructose and Mannose Metabolism